Lipopolysaccharide biosynthesis in Vreelandella maris

Class: Bacterial outer membrane biogenesis. Proteins placed by automatic annotation (unreviewed entries).

Member: 3-deoxy-8-phosphooctulonate synthase (EC 2.5.1.55). Genes: kdsA (HUO07_08645, A0A7Y6RC49)
  D-arabinose 5-phosphate + phosphoenolpyruvate + H2O = 3-deoxy-alpha-D-manno-2-octulosonate-8-phosphate + phosphate [RHEA:14053]
Member: Kdo2-lipid IVA acyltransferase (EC 2.3.1.241). Genes: lpxL (HUO07_16370, A0A7Y6VAP6)
  an alpha-Kdo-(2->4)-alpha-Kdo-(2->6)-lipid IVA + a fatty acyl-[ACP] = an alpha-Kdo-(2->4)-alpha-Kdo-(2->6)-(acyl)-lipid IVA + holo-[ACP] [RHEA:69396]
